Organism: Cephalopterus ornatus. Proteins placed by automatic annotation (unreviewed entries).

Sub-pathway: protein N(6)-(lipoyl)lysine from lipoate
Step 2 of 2: lipoyl amidotransferase (EC 2.3.1.200). Genes: Lipt1 (CEPORN_R08608, A0A7K5U307)
  N(6)-[(R)-lipoyl]-L-lysyl-[glycine-cleavage complex H protein] + L-lysyl-[lipoyl-carrier protein] = L-lysyl-[glycine-cleavage complex H protein] + N(6)-[(R)-lipoyl]-L-lysyl-[lipoyl-carrier protein] [RHEA:16413]
  (R)-lipoyl-5'-AMP + L-lysyl-[lipoyl-carrier protein] = N(6)-[(R)-lipoyl]-L-lysyl-[lipoyl-carrier protein] + AMP + 2 H(+) [RHEA:20473]

Pathway: protein lipoylation via exogenous pathway (protein modification) in Cephalopterus ornatus.
